# Lipid metabolism > sphingolipid biosynthesis > ceramide synthase (LOH)

Organism: Zostera marina
Source: MapMan bin assignment (PLAZA 5.0)

Genes assigned to this bin (5):
- Zosma03g04040
- Zosma06g04830
- Zosma01g08810
- Zosma05g29600
- Zosma04g20090

Identifier: 5.4.6
Parent bin: Lipid metabolism > sphingolipid biosynthesis
